Organism: Brevundimonas viscosa. Proteins placed by automatic annotation (unreviewed entries).

Sub-pathway: glycine from L-serine
Step 1 of 1: glycine hydroxymethyltransferase (EC 2.1.2.1). Genes: glyA (SAMN05192570_1575, A0A1I6Q4T5)
  (6R)-5,10-methylene-5,6,7,8-tetrahydrofolate + glycine + H2O = (6S)-5,6,7,8-tetrahydrofolate + L-serine [RHEA:15481]

Pathway: glycine biosynthesis (amino-acid biosynthesis) in Brevundimonas viscosa.
